MapMan bin: Secondary metabolism > terpenoids > terpenoid synthesis > triterpenoid synthase
Species: Galdieria sulphuraria
Database: MapMan bin assignment (Mercator4 X4, Ensembl Plants 39)
Identifier: 9.1.3.2
Parent bin: Secondary metabolism > terpenoids > terpenoid synthesis

Genes assigned to this bin (1):
- Gasu_60260 (cycloartenol synthase)
